Organism: Mycolicibacterium vanbaalenii PYR-1. Proteins placed by automatic annotation (unreviewed entries).

Sub-pathway: 1,4-dihydroxy-2-naphthoate from chorismate
Step 4 of 7: o-succinylbenzoate synthase (EC 4.2.1.113). Genes: menC (Mvan_0971, A1T3Q9)
  (1R,6R)-6-hydroxy-2-succinyl-cyclohexa-2,4-diene-1-carboxylate = 2-succinylbenzoate + H2O [RHEA:10196]
Step 6 of 7: 1,4-dihydroxy-2-naphthoyl-CoA synthase (EC 4.1.3.36). Genes: menB (Mvan_0947, A1T3N5)
  2-succinylbenzoyl-CoA + H(+) = 1,4-dihydroxy-2-naphthoyl-CoA + H2O [RHEA:26562]

Pathway: 1,4-dihydroxy-2-naphthoate biosynthesis (quinol/quinone metabolism) in Mycolicibacterium vanbaalenii PYR-1.
